IMP biosynthesis via salvage pathway in Liquorilactobacillus vini DSM 20605

Class: Purine metabolism. Proteins placed by automatic annotation (unreviewed entries).

Sub-pathway: IMP from hypoxanthine
Step 1 of 1: hypoxanthine phosphoribosyltransferase (EC 2.4.2.8). Genes: FD21_GL001060 (A0A0R2CB25)
  IMP + diphosphate = hypoxanthine + 5-phospho-alpha-D-ribose 1-diphosphate [RHEA:17973]
  GMP + diphosphate = guanine + 5-phospho-alpha-D-ribose 1-diphosphate [RHEA:25424]
